Pyridoxal 5'-phosphate biosynthesis in Absicoccus porci

Class: Cofactor biosynthesis. Proteins placed by automatic annotation (unreviewed entries).

Member: pyridoxal 5'-phosphate synthase (glutamine hydrolyzing) (EC 4.3.3.6). Genes: pdxS (EDX97_00760, A0A3N0I2H5)
  aldehydo-D-ribose 5-phosphate + D-glyceraldehyde 3-phosphate + L-glutamine = pyridoxal 5'-phosphate + L-glutamate + phosphate + 3 H2O + H(+) [RHEA:31507]
Member: pyridoxal 5'-phosphate synthase (glutamine hydrolyzing) (EC 4.3.3.6); glutaminase (EC 3.5.1.2). Genes: pdxT (EDX97_00755, A0A3N0I2K1)
  aldehydo-D-ribose 5-phosphate + D-glyceraldehyde 3-phosphate + L-glutamine = pyridoxal 5'-phosphate + L-glutamate + phosphate + 3 H2O + H(+) [RHEA:31507]
  L-glutamine + H2O = L-glutamate + NH4(+) [RHEA:15889]
